MapMan bin: Phytohormone action > ethylene > perception and signal transduction > receptor protein (ETR/ERS)
Species: Lactuca sativa
Database: MapMan bin assignment (PLAZA 5.0)
Identifier: 11.5.2.1
Parent bin: Phytohormone action > ethylene > perception and signal transduction

Genes assigned to this bin (5):
- Lsat_1_v5_gn_0_18100
- Lsat_1_v5_gn_8_164760
- Lsat_1_v5_gn_3_6160
- Lsat_1_v5_gn_3_122401
- Lsat_1_v5_gn_5_72101
